A KEGG organism pathway
Organism: Ktedonobacteria bacterium brp13 (Prokaryotes > Bacteria > Chloroflexota > unclassified Ktedonobacteria)
Derived from the reference map by orthology, which does not show that the pathway is active here.

Genes:
- ccbrp13_65750: anthranilate synthase component I [K01657; EC 4.1.3.27]
- ccbrp13_65740: glutamine amidotransferase [K01658; EC 4.1.3.27]
- ccbrp13_06090: DNA-binding response regulator [K07667]
- ccbrp13_11030: DNA-binding response regulator [K07667]
- ccbrp13_19010: DNA-binding response regulator [K07667]
- kdpE (ccbrp13_21010): DNA-binding response regulator [K07667]
- ccbrp13_48780: DNA-binding response regulator [K07667]
- ccbrp13_59270: DNA-binding response regulator [K07667]
- ccbrp13_69140: response regulator [K07667]
- ccbrp13_69150: DNA-binding response regulator [K07667]
- gadB (ccbrp13_69850): glutamate decarboxylase [K01580; EC 4.1.1.15]
- ccbrp13_28440: APC family permease [K20265]
- ccbrp13_69280: putative amino acid permease [K20265]
- ccbrp13_64820: iron ABC transporter substrate-binding protein [K02055]
- ccbrp13_64800: spermidine/putrescine ABC transporter permease [K02053]
- ccbrp13_64810: ABC transporter [K02054]
- ccbrp13_22460: ABC transporter ATP-binding protein [K02052]
- ccbrp13_64790: ABC transporter ATP-binding protein [K02052]
- ccbrp13_01890: branched-chain amino acid ABC transporter substrate-binding protein [K01999]
- ccbrp13_19090: branched chain amino acid ABC transporter substrate-binding protein [K01999]
- ccbrp13_37510: amino acid ABC transporter substrate-binding protein [K01999]
- ccbrp13_01900: branched-chain amino acid ABC transporter permease [K01997]
- ccbrp13_19080: branched-chain amino acid ABC transporter permease [K01997]
- ccbrp13_42070: branched-chain amino acid ABC transporter permease [K01997]
- ccbrp13_01910: amino acid ABC transporter permease [K01998]
- ccbrp13_19070: branched-chain amino acid ABC transporter permease [K01998]
- ccbrp13_42080: branched-chain amino acid ABC transporter permease [K01998]
- ccbrp13_19060: ABC transporter ATP-binding protein [K01995]
- livG (ccbrp13_42090): ABC transporter ATP-binding protein [K01995]
- ccbrp13_01930: ABC transporter ATP-binding protein [K01996]
- ccbrp13_19050: ABC transporter ATP-binding protein [K01996]
- ccbrp13_42100: ABC transporter ATP-binding protein [K01996]
- ccbrp13_00520: N-acyl homoserine lactonase [K13075; EC 3.1.1.81]
- ccbrp13_19580: N-acyl homoserine lactonase [K13075; EC 3.1.1.81]
- ccbrp13_46690: N-acyl homoserine lactonase [K13075; EC 3.1.1.81]
- ccbrp13_48900: N-acyl homoserine lactonase [K13075; EC 3.1.1.81]
- ccbrp13_19860: AMP-binding protein [K01897; EC 6.2.1.3]
- ccbrp13_26940: long-chain-fatty-acid--CoA ligase [K01897; EC 6.2.1.3]
- ccbrp13_40690: AMP-binding protein [K01897; EC 6.2.1.3]
- ccbrp13_41190: long-chain-fatty-acid--CoA ligase [K01897; EC 6.2.1.3]
- ccbrp13_26260: cyclic nucleotide-binding domain-containing protein [K10914]
- ccbrp13_34850: transcriptional regulator [K10914]
- ccbrp13_69650: riboflavin biosynthesis protein RibD [K11752; EC 3.5.4.26, 1.1.1.193]
- ccbrp13_02690: peptide ABC transporter substrate-binding protein [K15580]
- ccbrp13_07710: peptide ABC transporter substrate-binding protein [K15580]
- ccbrp13_26310: ABC transporter substrate-binding protein [K15580]
- ccbrp13_37290: ABC transporter substrate-binding protein [K15580]
- ccbrp13_02670: peptide ABC transporter permease [K15582]
- ccbrp13_07730: peptide ABC transporter permease [K15582]
- ccbrp13_05020: ABC transporter ATP-binding protein [K15583]
- ccbrp13_26320: ABC transporter ATP-binding protein [K15583]
- ccbrp13_05030: ABC transporter ATP-binding protein [K10823]
- ccbrp13_26330: ABC transporter ATP-binding protein [K10823]
- ccbrp13_02220: peptide ABC transporter substrate-binding protein [K02035]
- ccbrp13_04990: ABC transporter substrate-binding protein [K02035]
- mppA (ccbrp13_23120): peptide ABC transporter substrate-binding protein [K02035]
- ccbrp13_25560: ABC transporter substrate-binding protein [K02035]
- ccbrp13_48510: peptide ABC transporter substrate-binding protein [K02035]
- ccbrp13_02230: peptide ABC transporter permease [K02033]
- ccbrp13_02680: peptide ABC transporter permease [K02033]
- ccbrp13_05000: peptide ABC transporter permease [K02033]
- ccbrp13_07720: peptide ABC transporter permease [K02033]
- ccbrp13_37300: glutathione ABC transporter permease [K02033]
- ccbrp13_48520: peptide ABC transporter permease [K02033]
- ccbrp13_02240: ABC transporter permease [K02034]
- appC (ccbrp13_05010): oligopeptide transport system permease protein AppC [K02034]
- ccbrp13_25540: ABC transporter permease [K02034]
- ccbrp13_37310: peptide ABC transporter permease [K02034]
- ccbrp13_48530: peptide ABC transporter permease [K02034]
- ccbrp13_48540: dipeptide/oligopeptide/nickel ABC transporter ATP-binding protein [K02031]
- ccbrp13_48550: dipeptide/oligopeptide/nickel ABC transporter ATP-binding protein [K02032]
- ccbrp13_00960: tagatose 1,6-diphosphate aldolase [K01635; EC 4.1.2.40]
- ccbrp13_42880: membrane protein insertase YidC [K03217]
- ccbrp13_53230: preprotein translocase subunit SecG [K03075]
- secY (ccbrp13_49420): protein translocase subunit SecY [K03076]
- ccbrp13_37910: preprotein translocase subunit SecA [K03070; EC 7.4.2.8]
- ccbrp13_64110: signal recognition particle-docking protein FtsY [K03110]
- ffh (ccbrp13_45360): signal recognition particle protein [K03106; EC 3.6.5.4]
- plcC (ccbrp13_35790): phospholipase C [K01114; EC 3.1.4.3]

Compounds on the reference map, across all species:
Oxygen; Orthophosphate; Sulfate; Succinate semialdehyde; 4-Aminobutanoate; L-Noradrenaline; L-Adrenaline; L-Fucose; N-Butyryl-L-homoserine lactone; N-(3-Oxooctanoyl)homoserine lactone; N-Heptanoylhomoserine lactone; N-(3-Hydroxy-7-cis-tetradecenoyl)homoserine lactone; 2-Heptyl-3-hydroxy-quinolone; AI-2; 3',5'-Cyclic diGMP; CAI-1; N-Acyl-L-homoserine lactone; cis-11-Methyl-2-dodecenoic acid; 2-Heptyl-4(1H)-quinolone; N-(4-Coumaroyl)-L-homoserine lactone; (4S)-4-Hydroxy-5-phosphooxypentane-2,3-dione; N-(3-Hydroxybutanoyl)-L-homoserine lactone; N-Hexanoyl-L-homoserine lactone; N-(3-Oxohexanoyl)-L-homoserine lactone; N-Octanoyl-L-homoserine lactone; N-3-Hydroxyoctanoyl-L-homoserine lactone; N-3-Oxo-dodecanoyl-L-homoserine lactone; cis-2-Dodecenoic acid; AIP-1; CSP; CSP; Blp; SHP2; SHP3; cCF10; iCF10; cAD1; iAD1; ComX pheromone; PhrA pentapeptide; PhrC pentapeptide; PhrE pentapeptide; PhrF pentapeptide; PhrG pentapeptide; PhrH pentapeptide; PhrK pentapeptide; NprX peptide; PapR peptide; AIP-2; AIP-3; AIP-4; AgrD peptide; AgrD1 peptide; GBAP; R-THMF

This pathway is Quorum sensing - Ktedonobacteria bacterium brp13.
KEGG pathway kbb02024
Class: Cellular Processes > Cellular community - prokaryotes

Quorum sensing (QS) is a regulatory system that allows bacteria to share information about cell density and adjust gene expression accordingly. All QS bacteria produce and release chemical signal molecules called autoinducers (AIs) that increase in concentration as a function of cell density. The most commonly studied AIs belong to one of the following three categories: acylated homoserine lactones, also referred to as AI-1, used by Gram-negative bacteria; peptide signals, used by Gram-positive bacteria; and AI-2, used by both Gram-negative and Gram-positive bacteria. QS can be divided into at least 4 steps: production of AIs by the bacterial cell; release of AIs, either actively or passively, into the surrounding environment; recognition of AIs by specific receptors; and leading to changes in gene regulation once they exceed a threshold concentration. The processes controlled by QS include virulence, competence, conjugation, antibiotic production, motility, sporulation, and biofilm formation.

Related pathways:
- Flagellar assembly
